A KEGG organism pathway
Organism: Rickettsia conorii (Prokaryotes > Bacteria > Alphaproteobacteria > Rickettsia)
The steps and any description are KEGG's general ones. This genome's genes are matched to them by orthology.

Reaction sequence 1:
(1) Acetyl-CoA <=> Acetyl phosphate. Acetyl-CoA + Orthophosphate <=> CoA + Acetyl phosphate (R00230, EC 2.3.1.8). Catalysed by phosphate acetyltransferase: RC0147.
(2) Acetyl phosphate <=> Acetate. ATP + Acetate <=> ADP + Acetyl phosphate (R00315, EC 2.7.2.1). Catalysed by acetate kinase: RC0148, RC0149, RC0150.

Reaction sequence 2 (genes listed for only part of it):
(1) Acetyl-CoA => Pyruvate. Reaction R01196 or R10866. No gene is listed for this step.
(2) Pyruvate => Phosphoenolpyruvate. ATP + Pyruvate + Orthophosphate <=> AMP + Phosphoenolpyruvate + Diphosphate (R00206, EC 2.7.9.1). Catalysed by pyruvate, orthophosphate dikinase: ppdK (RC0783).
(3) Phosphoenolpyruvate => Oxaloacetate. Reaction R00345. No gene is listed for this step.
(4) Oxaloacetate => (S)-Malate. (S)-Malate + NAD+ <=> Oxaloacetate + NADH + H+ (R00342, EC 1.1.1.37). Catalysed by malate dehydrogenase: mdh (RC0520).
(5) (S)-Malate <=> Fumarate. (S)-Malate <=> Fumarate + H2O (R01082, EC 4.2.1.2). Catalysed by fumarate hydratase, class II: fumC (RC1012).
(6) Fumarate <=> Succinate. Quinone + Succinate <=> Hydroquinone + Fumarate (R02164, EC 1.3.5.1). Catalysed by succinate dehydrogenase flavoprotein subunit: sdhA (RC0170); succinate dehydrogenase iron-sulfur subunit: sdhB (RC0069); succinate dehydrogenase cytochrome b subunit: sdhC (RC0168); succinate dehydrogenase membrane anchor subunit: sdhD (RC0169).
(7) Succinate => Succinyl-CoA. ATP + Succinate + CoA <=> ADP + Orthophosphate + Succinyl-CoA (R00405, EC 6.2.1.5). Catalysed by succinyl-CoA synthetase alpha subunit: sucD (RC0598); succinyl-CoA synthetase beta subunit: sucC (RC0599).
(8) Succinyl-CoA => 2-Oxoglutarate. Reaction R01197. No gene is listed for this step.
(9) 2-Oxoglutarate => Isocitrate. Isocitrate + NADP+ <=> 2-Oxoglutarate + CO2 + NADPH + H+ (R00267, EC 1.1.1.42). Catalysed by isocitrate dehydrogenase: icd (RC0353).
(10) Isocitrate => cis-Aconitate. Isocitrate <=> cis-Aconitate + H2O (R01900, EC 4.2.1.3). Catalysed by aconitate hydratase: acnA (RC1233).
(11) cis-Aconitate => Citrate. Citrate <=> cis-Aconitate + H2O (R01325, EC 4.2.1.3). Catalysed by aconitate hydratase: acnA.
(12) Citrate => (3S)-Citryl-CoA. Reaction R01322. No gene is listed for this step.
(13) (3S)-Citryl-CoA => Oxaloacetate + Acetyl-CoA. Reaction R00354. No gene is listed for this step.

Further reactions:
Acetoacetyl-CoA => Acetyl-CoA. 2 Acetyl-CoA <=> CoA + Acetoacetyl-CoA (R00238, EC 2.3.1.9). Catalysed by acetyl-CoA C-acetyltransferase: RC1134, RC1135.
10-Formyltetrahydrofolate => 5,10-Methenyltetrahydrofolate. 5,10-Methenyltetrahydrofolate + H2O <=> 10-Formyltetrahydrofolate + H+ (R01655, EC 3.5.4.9). Catalysed by methylenetetrahydrofolate dehydrogenase (NADP+) / methenyltetrahydrofolate cyclohydrolase: folD (RC0636).
5,10-Methenyltetrahydrofolate => 5,10-Methylenetetrahydrofolate. 5,10-Methylenetetrahydrofolate + NADP+ <=> 5,10-Methenyltetrahydrofolate + NADPH (R01220, EC 1.5.1.5). Catalysed by methylenetetrahydrofolate dehydrogenase (NADP+) / methenyltetrahydrofolate cyclohydrolase: folD.

The pathway described above: Carbon fixation pathways in prokaryotes - Rickettsia conorii
KEGG pathway rco00720
Class: Metabolism > Energy metabolism

Carbon fixation is an important pathway for autotrophs living in various environments. Plants and cyanobacteria fix CO2 as organic compounds using solar energy mainly by the reductive pentose phosphate cycle (also called Calvin cycle, Calvin-Benson cycle, or Calvin-Benson-Bassham cycle). There are, at least, five additional carbon fixation pathways known to exist in autotrophic bacteria and archaea, which differ in reducing compounds, energy source, and oxygen sensitivity of enzymes. (i) The reductive citric acid cycle (Arnon-Buchanan cycle) is found in microaerophiles and anaerobes, such as green sulfur bacteria. In one complete turn of this cycle, four molecules of CO2 are fixed by the enzymes that are sensitive to oxygen, resulting in the production of one molecule of oxaloacetate, which is itself an intermediate of the cycle. (ii) The reductive acetyl-CoA pathway (Wood-Ljungdahl pathway) is found in strictly anaerobic bacteria and archaea (Proteobacteria, Planctomycetes, Spirochaetes, and Euryarchaeota), some of which are methane-forming. A bifunctional enzyme, carbon monoxide dehydrogenase/acetyl-CoA synthase, catalyzes the reactions from CO2 to CO and from CO2 to a methyl group, and then to generate acetyl-CoA. (iii) The 3-hydroxypropionate bicycle is found in some green non-sulphur bacteria of the family Chloroflexaceae. In one complete turn of this bicycle, three molecules of bicarbonate are converted into one molecule of pyruvate. In addition, this bicycle provides the secondary benefit of useful intermediates for biosynthesis: acetyl-CoA, glyoxylate, and succinyl-CoA. (iv) The hydroxypropionate-hydroxybutyrate cycle is found in aerobic Crenarchaeota, Acidianus, Metallosphaera, and Sulfolobales. Some of the intermediates and the carboxylation reactions are the same as in the 3-hydroxypropionate bicycle. One complete turn of this cycle generates two molecules of acetyl-CoA, one of which is reutilized in the the cycle and the other is removed for cell material biosynthesis. (v) The dicarboxylate-hydroxybutyrate cycle was named after its intermediates: succinate (a kind of dicarboxylate) and hydroxybutyrate. This cycle has been found only in Ignicoccus hospitals, a strictly anaerobic hyperthermophilic archaea. Recent genome study suggests that this cycle may exist in Desulfurococcales (to which Ignicoccus belongs) and Thermoproteales (a taxon close to the origin of archaea). The first half of the cycle, from acetyl-CoA to succinate-CoA, corresponds to the reductive citric acid cycle and the latter half of the cycle, from succinate-CoA to two molecules of acetyl-CoA, corresponds to the hydroxypropionate-hydroxybutyrate cycle.

Modules complete in this genome:
Phosphate acetyltransferase-acetate kinase pathway, acetyl-CoA => acetate (M00579)
